Pectobacterium brasiliense HNP201719

Carbohydrate-active enzymes of this genome, by CAZy family (locus or protein name [GenBank protein]).
Taxonomy ID: 180957
Lineage: cellular organisms; Bacteria; Pseudomonadati; Pseudomonadota; Gammaproteobacteria; Enterobacterales; Pectobacteriaceae; Pectobacterium
Glycoside Hydrolases (GH) in 44 proteins; GlycosylTransferases (GT) in 31 proteins; Polysaccharide Lyases (PL) in 15 proteins; Carbohydrate Esterases (CE) in 7 proteins; Carbohydrate-Binding Modules (CBM) in 11 proteins

GH1
  GMW71_18835 (AscB) [QHQ22135.1]
  GMW71_14260 [QHQ21388.1]
  GMW71_17430 (AscB) [QHQ21916.1]
  GMW71_13560 [QHQ21268.1]
  GMW71_13670 [QHQ21287.1]
  GMW71_02740 [QHQ19377.1]
  GMW71_10600 [QHQ20755.1]
  GMW71_06855 [QHQ20099.1]
  GMW71_06995 [QHQ20125.1]
  GMW71_09610 (AscB) [QHQ20588.1]
GH2
  GMW71_13800 [QHQ21307.1]
GH3
  GMW71_14705 (BglX) [QHQ21462.1]
  GMW71_19085 (NagZ) [QHQ22171.1]
GH5+CBM3
  GMW71_18295 [QHQ22059.1]
GH8
  GMW71_07155 (BcsZ) [QHQ20153.1]
GH23
  GMW71_14760 [QHQ21469.1]
  GMW71_03745 (SltY) [QHQ19560.1]
  GMW71_11300 (MltC) [QHQ20875.1]
  GMW71_00915 (MltF) [QHQ19079.1]
GH23+CBM50+CBM50
  GMW71_01375 (MltD) [QHQ19153.1]
GH28
  GMW71_12380 [QHQ21068.1]
  GMW71_20805 [QHQ22461.1]
  GMW71_02275 [QHQ19300.1]
  GMW71_11875 [QHQ20974.1]
GH32
  GMW71_08625 [QHQ20410.1]
GH33
  GMW71_03060 [QHQ19434.1]
GH36
  GMW71_10065 [QHQ20661.1]
GH42
  GMW71_00485 [QHQ19002.1]
GH43
  GMW71_03215 [QHQ19460.1]
GH43+CBM91
  GMW71_03480 [QHQ19510.1]
GH53
  GMW71_00480 [QHQ19001.1]
GH53+CBM13
  GMW71_10585 [QHQ20753.1]
GH73
  GMW71_19595 (FlgJ) [QHQ22261.1]
GH77
  GMW71_04930 (MalQ) [QHQ19764.1]
GH102
  GMW71_11520 (MltA) [QHQ20909.1]
GH103
  GMW71_19875 [QHQ22302.1]
  GMW71_11820 (MltB) [QHQ20964.1]
GH105
  GMW71_02980 [QHQ19419.1]
  GMW71_02300 [QHQ19303.1]
GH186
  GMW71_19260 (MdoG) [QHQ22653.1]
GHnc
  GMW71_19470 [QHQ22237.1]
  GMW71_19140 (MltG) [QHQ22181.1]
GT2
  GMW71_13460 [QHQ21250.1]
  GMW71_13510 [QHQ21259.1]
  GMW71_05715 [QHQ22520.1]
  GMW71_19255 (MdoH) [QHQ22202.1]
  GMW71_00315 (ArnC) [QHQ18972.1]
  GMW71_11155 [QHQ20851.1]
GT4
  GMW71_13480 [QHQ21253.1]
  GMW71_13485 [QHQ21254.1]
  GMW71_11165 [QHQ20852.1]
GT5
  GMW71_04985 (GlgA) [QHQ19775.1]
GT9
  GMW71_05700 (RfaC) [QHQ19901.1]
  GMW71_05695 (RfaF) [QHQ19900.1]
  GMW71_05705 (RfaQ) [QHQ19902.1]
  GMW71_05730 [QHQ19905.1]
GT19
  GMW71_11695 (LpxB) [QHQ20943.1]
GT26
  GMW71_05250 (RffM) [QHQ19820.1]
GT28
  GMW71_03325 (MurG) [QHQ19481.1]
GT30
  GMW71_05720 [QHQ19904.1]
GT35
  GMW71_04935 (MalP) [QHQ19765.1]
  GMW71_04980 [QHQ19774.1]
GT41
  GMW71_19490 [QHQ22240.1]
GT51
  GMW71_07390 [QHQ20194.1]
  GMW71_08385 (MtgA) [QHQ20366.1]
  GMW71_04745 (MrcA) [QHQ19730.1]
GT56
  GMW71_05260 [QHQ19822.1]
GT81
  GMW71_17070 [QHQ21853.1]
GT83
  GMW71_00300 (ArnT) [QHQ18969.1]
GT119
  GMW71_12780 (MrdB) [QHQ21140.1]
  GMW71_03330 (FtsW) [QHQ19482.1]
GT120
  GMW71_05255 (WzyE) [QHQ19821.1]
GT121
  GMW71_05710 [QHQ19903.1]
PL1
  GMW71_20810 [QHQ22462.1]
  GMW71_13845 [QHQ21314.1]
  GMW71_04605 [QHQ19709.1]
  GMW71_04600 [QHQ19708.1]
  GMW71_04595 [QHQ19707.1]
  GMW71_04590 [QHQ19706.1]
PL2
  GMW71_16325 [QHQ21742.1]
  GMW71_17595 [QHQ21944.1]
PL3
  GMW71_11870 [QHQ20973.1]
PL4
  GMW71_10350 [QHQ22566.1]
PL9
  GMW71_15650 [QHQ21623.1]
  GMW71_06630 [QHQ20058.1]
PL22
  GMW71_16200 [QHQ21721.1]
PL26
  GMW71_07530 [QHQ20219.1]
PL38
  GMW71_08390 [QHQ20367.1]
CE4
  GMW71_10230 (PuuE) [QHQ20690.1]
CE8
  GMW71_05985 [QHQ19945.1]
  GMW71_00885 [QHQ19073.1]
CE9
  GMW71_12925 (NagA) [QHQ22598.1]
CE11
  GMW71_03295 (LpxC) [QHQ22500.1]
CE12
  GMW71_00880 [QHQ19072.1]
CE12+CBM109
  GMW71_17405 [QHQ21912.1]
CBM32
  GMW71_09935 [QHQ20640.1]
CBM48+GH13
  GMW71_05000 (GlgB) [QHQ19778.1]
  GMW71_04995 (GlgX) [QHQ19777.1]
CBM50
  GMW71_02140 (NlpD) [QHQ19276.1]
CBM50+CBM50
  GMW71_03920 (AmiB) [QHQ19589.1]
CBM63
  GMW71_17185 [QHQ21871.1]